Transport, extracellular in Prevotella fusca JCM 17724 W1435
Subsystem of EMBL GEMs Prevotella fusca JCM 17724 W1435, a genome-scale metabolic model of Prevotella fusca JCM 17724 W1435. It holds 37 reactions and 10 genes.
The model file names no subsystems; reactions are grouped by the subsystem or pathway that their identifiers have in BiGG, VMH, KEGG or MetaCyc, so a group may be only a fragment of its pathway.

1. Acetaldehyde reversible transport (ACALDt)
   Acetaldehyde [extracellular space] <-> Acetaldehyde [cytosol]
   Genes: none (spontaneous)

2. Adenine transport in via proton symport (ADEt2)
   Adenine [extracellular space] + H+ [extracellular space] -> Adenine [cytosol] + H+ [cytosol]
   Genes: WP_050696046.1

3. Benzoate transport (diffusion) (BZt)
   Benzoate [extracellular space] <-> Benzoate [cytosol]
   Genes: none (spontaneous)

4. Choline transport via proton symport (CHLt2)
   Choline [extracellular space] + H+ [extracellular space] <-> Choline [cytosol] + H+ [cytosol]

5. CO2 transporter via diffusion (CO2t)
   CO2 [extracellular space] <-> CO2 [cytosol]
   Genes: none (spontaneous)

6. Deoxyadenosine transport in via proton symport (DADNt2)
   Deoxyadenosine [extracellular space] + H+ [extracellular space] -> Deoxyadenosine [cytosol] + H+ [cytosol]
   Genes: WP_025078309.1

7. M-diaminopimelic acid ABC transport (DAPabc)
   ATP [cytosol] + H2O [cytosol] + Meso-2,6-Diaminoheptanedioate [extracellular space] -> Meso-2,6-Diaminoheptanedioate [cytosol] + ADP [cytosol] + H+ [cytosol] + Phosphate [cytosol]

8. Deoxycytidine transport in via proton symport (DCYTt2)
   Deoxycytidine [extracellular space] + H+ [extracellular space] -> Deoxycytidine [cytosol] + H+ [cytosol]
   Genes: WP_025078309.1

9. Deoxyguanosine transport in via proton symport (DGSNt2)
   Deoxyguanosine [extracellular space] + H+ [extracellular space] -> Deoxyguanosine [cytosol] + H+ [cytosol]
   Genes: WP_025078309.1

10. Deoxyinosine transport in via proton symport (DINSt2)
   Deoxyinosine [extracellular space] + H+ [extracellular space] -> Deoxyinosine [cytosol] + H+ [cytosol]
   Genes: WP_025078309.1

11. Deoxyribose transport via ABC system (DRIBabc)
   ATP [cytosol] + H2O [cytosol] + Deoxyribose [extracellular space] -> ADP [cytosol] + H+ [cytosol] + Phosphate [cytosol] + Deoxyribose [cytosol]

12. Deoxyuridine transport in via proton symport (DURIt2)
   Deoxyuridine [extracellular space] + H+ [extracellular space] -> Deoxyuridine [cytosol] + H+ [cytosol]
   Genes: WP_025078309.1

13. Ethanolamine transport via diffusion  extracellular (ETHAt)
   Ethanolamine [extracellular space] <-> Ethanolamine [cytosol]

14. L-fucose transport via proton symport (FUCt)
   L-Fucose [extracellular space] + H+ [extracellular space] <-> L-Fucose [cytosol] + H+ [cytosol]
   Genes: WP_050696504.1

15. D glucosamine 6 phosphate reversible uniport (GAM6Pt)
   D-Glucosamine 6-phosphate [extracellular space] <-> D-Glucosamine 6-phosphate [cytosol]

16. D-glucose transport in via proton symport (GLCt2)
   D-Glucose [extracellular space] + H+ [extracellular space] -> D-Glucose [cytosol] + H+ [cytosol]
   Genes: WP_050696504.1

17. Glyceraldehyde facilitated diffusion (GLYALDt)
   D-Glyceraldehyde [extracellular space] <-> D-Glyceraldehyde [cytosol]
   Genes: WP_025077807.1

18. Glycerol transport via channel (GLYCt)
   Glycerol [cytosol] <-> Glycerol [extracellular space]
   Genes: WP_025077807.1

19. Guanosine transport in via proton symport (GSNt2)
   Guanosine [extracellular space] + H+ [extracellular space] -> Guanosine [cytosol] + H+ [cytosol]
   Genes: WP_025078309.1

20. Guanine reversible transport via proton symport (GUAt2r)
   Guanine [extracellular space] + H+ [extracellular space] -> Guanine [cytosol] + H+ [cytosol]
   Genes: WP_050696046.1

21. H2O transport via diffusion (H2Ot)
   H2O [extracellular space] <-> H2O [cytosol]
   Genes: WP_050696075.1 (can also be spontaneous)

22. H2St
   Hydrogen sulfide [extracellular space] <-> Hydrogen sulfide [cytosol]
   Genes: none (spontaneous)

23. Indole transport via proton symport, reversible (INDOLEt2r)
   H+ [extracellular space] + Indole [extracellular space] <-> H+ [cytosol] + Indole [cytosol]

24. Potassium reversible transport  via proton symport (Kt2r)
   H+ [extracellular space] + Potassium [extracellular space] -> H+ [cytosol] + Potassium [cytosol]
   Genes: WP_025078000.1 or WP_050695957.1

25. Lactose transport via proton symport (LCTSt)
   H+ [extracellular space] + Lactose [extracellular space] <-> H+ [cytosol] + Lactose [cytosol]

26. Melibiose transport in via symport (MELIBt2)
   H+ [extracellular space] + Melibiose [extracellular space] -> H+ [cytosol] + Melibiose [cytosol]

27. Methanol diffusion (MEOHt2)
   Methanol [extracellular space] <-> Methanol [cytosol]

28. Sodium proton antiporter  HNA is 11 (NAt3_1)
   Sodium [cytosol] + H+ [extracellular space] -> H+ [cytosol] + Sodium [extracellular space]
   Genes: WP_050696458.1

29. Ammonia reversible transport (NH4t)
   Ammonium [extracellular space] <-> Ammonium [cytosol]
   Genes: none (spontaneous)

30. O2 transport  diffusion (O2t)
   O2 [extracellular space] <-> O2 [cytosol]
   Genes: none (spontaneous)

31. Phosphate reversible transport via symport (PIt2r)
   H+ [extracellular space] + Phosphate [extracellular space] <-> H+ [cytosol] + Phosphate [cytosol]
   Genes: WP_025078980.1

32. Spermidine transport out via proton antiport (SPMDt3)
   Spermidine [cytosol] + H+ [extracellular space] -> H+ [cytosol] + Spermidine [extracellular space]

33. Thiamine transport in via proton symport (THMt2)
   H+ [extracellular space] + Thiamin [extracellular space] -> H+ [cytosol] + Thiamin [cytosol]

34. Uracil transport via facilated diffusion (URAt)
   Uracil [extracellular space] <-> Uracil [cytosol]
   Genes: WP_050696283.1

35. Urea transport via facilitate diffusion (UREAt)
   Urea [extracellular space] <-> Urea [cytosol]
   Genes: WP_025077807.1

36. Uridine transport in via proton symport (URIt2)
   H+ [extracellular space] + Uridine [extracellular space] -> H+ [cytosol] + Uridine [cytosol]
   Genes: WP_025078309.1

37. Xanthosine transport in via proton symport (XTSNt2)
   H+ [extracellular space] + Xanthosine [extracellular space] <-> H+ [cytosol] + Xanthosine [cytosol]
   Genes: WP_025078309.1

Genes: WP_050696046.1, WP_025078309.1, WP_050696504.1, WP_025077807.1, WP_050696075.1, WP_025078000.1, WP_050695957.1, WP_050696458.1, WP_025078980.1, WP_050696283.1